# Terpenoid backbone biosynthesis - Citromicrobium sp. JL477
KEGG pathway cij00900
Organism: Citromicrobium sp. JL477 (Prokaryotes > Bacteria > Alphaproteobacteria > Citromicrobium)
The steps and any description are KEGG's general ones. This genome's genes are matched to them by orthology.
Only part of this genome's gene assignments is listed here.
Class: Metabolism > Metabolism of terpenoids and polyketides

Terpenoids, also known as isoprenoids, are a large class of natural products consisting of isoprene (C5) units. There are two biosynthetic pathways, the mevalonate pathway and the non-mevalonate pathway or the MEP/DOXP pathway, for the terpenoid building blocks: isopentenyl diphosphate (IPP) and dimethylallyl diphosphate (DMAPP). The action of prenyltransferases then generates higher-order building blocks: geranyl diphosphate (GPP), farsenyl diphosphate (FPP), and geranylgeranyl diphosphate (GGPP), which are the precursors of monoterpenoids (C10), sesquiterpenoids (C15), and diterpenoids (C20), respectively. Condensation of these building blocks gives rise to the precursors of sterols (C30) and carotenoids (C40). The MEP/DOXP pathway is absent in higher animals and fungi, but in green plants the MEP/DOXP and mevalonate pathways co-exist in separate cellular compartments. The MEP/DOXP pathway, operating in the plastids, is responsible for the formation of essential oil monoterpenes and linalyl acetate, some sesquiterpenes, diterpenes, and carotenoids and phytol. The mevalonate pathway, operating in the cytosol, gives rise to triterpenes, sterols, and most sesquiterpenes.

Reactions:
* D-Glyceraldehyde 3-phosphate + Pyruvate <=> 1-Deoxy-D-xylulose 5-phosphate. Pyruvate + D-Glyceraldehyde 3-phosphate <=> 1-Deoxy-D-xylulose 5-phosphate + CO2 (R05636, EC 2.2.1.7). Catalysed by 1-deoxy-D-xylulose-5-phosphate synthase: WG74_00955.
* 1-Hydroxy-2-methyl-2-butenyl 4-diphosphate => Isopentenyl diphosphate. 1-Hydroxy-2-methyl-2-butenyl 4-diphosphate + 2 Reduced ferredoxin + 2 H+ <=> Isopentenyl diphosphate + 2 Oxidized ferredoxin + H2O (R05884, EC 1.17.7.4). Catalysed by 4-hydroxy-3-methylbut-2-en-1-yl diphosphate reductase: ispH (WG74_07390).
* 1-Hydroxy-2-methyl-2-butenyl 4-diphosphate => Dimethylallyl diphosphate. Dimethylallyl diphosphate + 2 Oxidized ferredoxin + H2O <=> 1-Hydroxy-2-methyl-2-butenyl 4-diphosphate + 2 Reduced ferredoxin + 2 H+ (R08210, EC 1.17.7.4). Catalysed by 4-hydroxy-3-methylbut-2-en-1-yl diphosphate reductase: ispH.
